Organism: Spirodela polyrhiza
Source: MapMan bin assignment (PLAZA 5.0)

Genes assigned to this bin (1):
- Spipo8G0026800

MapMan bin: Photosynthesis > photophosphorylation > photosystem I > PS-I complex > component PsaK
Identifier: 1.1.4.2.11
Parent bin: Photosynthesis > photophosphorylation > photosystem I > PS-I complex
